Glycerol degradation via glycerol kinase pathway in Neobacillus piezotolerans

Class: Polyol metabolism. Proteins placed by automatic annotation (unreviewed entries).

Sub-pathway: sn-glycerol 3-phosphate from glycerol
Step 1 of 1: glycerol kinase (EC 2.7.1.30). Genes: glpK (DRW41_07910, A0A3D8GTF0)
  glycerol + ATP = sn-glycerol 3-phosphate + ADP + H(+) [RHEA:21644]

Sub-pathway: glycerone phosphate from sn-glycerol 3-phosphate (anaerobic route)
Step 1 of 1: glycerol-3-phosphate dehydrogenase (EC 1.1.5.3). Genes: DRW41_07915 (A0A3D8GTG9)
  a quinone + sn-glycerol 3-phosphate = dihydroxyacetone phosphate + a quinol [RHEA:18977]
